KDO(2)-lipid A biosynthesis in Thiothrix nivea DSM 5205

Class: Glycolipid biosynthesis. Proteins placed by automatic annotation (unreviewed entries).

Sub-pathway: KDO(2)-lipid A from CMP-3-deoxy-D-manno-octulosonate and lipid IV(A)
Step 3 of 4: Kdo2-lipid IVA acyltransferase (EC 2.3.1.241). Genes: lpxL (Thini_3619, A0A656HJ92)
  an alpha-Kdo-(2->4)-alpha-Kdo-(2->6)-lipid IVA + a fatty acyl-[ACP] = an alpha-Kdo-(2->4)-alpha-Kdo-(2->6)-(acyl)-lipid IVA + holo-[ACP] [RHEA:69396]

Not placed at a step:
Other members. Genes: acpP (Thini_0299, A0A656H9V0)
